Gut microbiome atlas model msp_0846: Phenylalanine metabolism
Organism: unclassified Cloacibacillus (metagenomic species pangenome msp_0846)
6 reactions.
The model file names no subsystems; reactions are grouped by the subsystem or pathway that their identifiers have in BiGG, VMH, KEGG or MetaCyc, so a group may be only a fragment of its pathway.

1. acetaldehyde:NAD+ oxidoreductase (CoA-acetylating), EC 1.2.1.10
   NAD + CoA + Acetaldehyde -> NADH + Acetyl-CoA + H+  (cytosol)

2. L-Phenylalanine:2-oxoglutarate aminotransferase, EC 2.6.1.1, 2.6.1.1, 2.6.1.9, 2.6.1.5, 2.6.1.57, 2.6.1.58, 2.6.1.9
   2-Oxoglutarate + L-Phenylalanine <-> L-Glutamate + Phenylpyruvate  (cytosol)

3. D-Phenylalanine:2-oxoglutarate aminotransferase, EC 2.6.1.21
   2-Oxoglutarate + D-Phenylalanine <-> Phenylpyruvate + D-Glutamate  (cytosol)

4. 4-hydroxy-2-oxopentanoate pyruvate-lyase, EC 4.1.3.39
   Pyruvate + Acetaldehyde <-> 4-Hydroxy-2-oxovalerate  (cytosol)

5. N-Benzoylglycine amidohydrolase, EC 3.5.1.32
   H2O + Hippurate <-> Glycine + Benzoate  (cytosol)

6. Phenylacetate:CoA ligase, EC 6.2.1.30
   ATP + CoA + PACT -> PPi + AMP + Phenylacetyl-CoA  (cytosol)